A KEGG organism pathway
Organism: Paraburkholderia phytofirmans PsJN (Prokaryotes > Bacteria > Betaproteobacteria > Paraburkholderia)
Genes are placed on KEGG's reference pathway by orthology. The organism may not use every step.

[Reactions]
- Anthranilate => Anthraniloyl-CoA. ATP + Anthranilate + CoA <=> AMP + Diphosphate + Anthraniloyl-CoA (R00982, EC 6.2.1.32). Catalysed by 2-aminobenzoate-CoA ligase: Bphyt_7161.
- Anthraniloyl-CoA => 2-Amino-5-oxocyclohex-1-enecarbonyl-CoA. Anthraniloyl-CoA + Oxygen + 2 NADH + 2 H+ <=> 2-Amino-5-oxocyclohex-1-enecarbonyl-CoA + H2O + 2 NAD+ (R03998, EC 1.14.13.40). Catalysed by anthraniloyl-CoA monooxygenase: Bphyt_7168.
- Anthraniloyl-CoA => 2-Amino-5-oxocyclohex-1-enecarbonyl-CoA. Anthraniloyl-CoA + Oxygen + 2 NADPH + 2 H+ <=> 2-Amino-5-oxocyclohex-1-enecarbonyl-CoA + H2O + 2 NADP+ (R03999, EC 1.14.13.40). Catalysed by anthraniloyl-CoA monooxygenase: Bphyt_7168.
- Benzoyl phosphate => Benzoate. Benzoyl phosphate + H2O <=> Benzoate + Orthophosphate (R01421, EC 3.6.1.7). Catalysed by acylphosphatase: Bphyt_7041.
- Benzoate => Benzoyl-CoA. ATP + Benzoate + CoA <=> AMP + Diphosphate + Benzoyl-CoA (R01422, EC 6.2.1.25). Catalysed by benzoate-CoA ligase: Bphyt_2700.
- 4-Hydroxy-3-methoxy-benzaldehyde => Vanillate. 4-Hydroxy-3-methoxy-benzaldehyde + NAD+ + H2O <=> Vanillate + NADH + H+ (R05699, EC 1.2.1.67). Catalysed by vanillin dehydrogenase: Bphyt_4023.
- Phenol => 4-Hydroxybenzoate. 4-Hydroxybenzoate <=> Phenol + CO2 (R01238, EC 4.1.1.61). Catalysed by flavin prenyltransferase: Bphyt_7139, Bphyt_3525.
- Crotonoyl-CoA => (S)-3-Hydroxybutanoyl-CoA. (S)-3-Hydroxybutanoyl-CoA <=> Crotonoyl-CoA + H2O (R03026, EC 4.2.1.17). Catalysed by enoyl-CoA hydratase: Bphyt_3485.
- Benzonitrile => Benzoate. Benzonitrile + 2 H2O <=> Benzoate + Ammonia (R05591, EC 3.5.5.1). Catalysed by nitrilase: Bphyt_4729, Bphyt_2715.
- Benzonitrile => Benzamide. Benzonitrile + H2O <=> Benzamide (R05596, EC 4.2.1.84). Catalysed by nitrile hydratase subunit alpha: Bphyt_7181, Bphyt_5089; nitrile hydratase subunit beta: Bphyt_5090, Bphyt_7182.
- Benzamide => Benzoate. Benzamide + H2O <=> Benzoate + Ammonia (R05590, EC 3.5.1.4). Catalysed by amidase: Bphyt_0390, Bphyt_2164, Bphyt_5251, Bphyt_2170, Bphyt_6043, Bphyt_5750, Bphyt_5754.

[Compounds on the reference map, across all species]
Catechol; Anthranilate; Phenol; 4-Hydroxybenzoate; Benzoate; 2,3-Dihydroxybenzoate; 3,4-Dihydroxybenzoate; Benzaldehyde; Aniline; p-Benzoquinone; Benzoyl-CoA; Hydroquinone; 4-Aminobenzoate; 3-Hydroxyanthranilate; 4-Hydroxybenzaldehyde; 4-Hydroxy-3-methoxy-benzaldehyde; 4-Nitrophenol; Crotonoyl-CoA; 1,2,3-Trihydroxybenzene; (S)-3-Hydroxybutanoyl-CoA; Gallate; o-Methoxyphenol; (R)-Mandelate; (S)-Mandelate; 2-Aminophenol; alpha-Oxo-benzeneacetic acid; Phloroglucinol; 2-Maleylacetate; 4-Nitrocatechol; Anthraniloyl-CoA; 4-Hydroxyaniline; Hydroxylaminobenzene; Phenolic phosphate; Benzene-1,2,4-triol; 4-Hydroxybenzoyl-CoA; (S)-4-Hydroxymandelate; 4-Nitrophenyl phosphate; 4-Hydroxyphenylglyoxylate; 2-Pyrone-4,6-dicarboxylate; 2-Aminomuconate semialdehyde; (1E)-4-Oxobut-1-ene-1,2,4-tricarboxylate; 4-Carboxy-2-hydroxymuconate semialdehyde; 2-Amino-5-oxocyclohex-1-enecarbonyl-CoA; 3-O-Methylgallate; Benzoyl phosphate; Vanillyl alcohol; 4-Aminobenzenesulfonate; Terephthalate; Parathion; Aminoparathion; Paraoxon; Diethylthiophosphoric acid; Diethylphosphoric acid; Vanillate; 4-Carboxy-4'-sulfoazobenzene; 4-Sulfocatechol; 3-Sulfomuconate; 4-Sulfolactone; Dihydrophloroglucinol; Nitrobenzene; Nitrosobenzene; 2-Hydroxy-1,4-benzoquinone; (R)-Mandelamide; 1,4-Cyclohexanedione; Benzonitrile; Benzamide; Syringic acid; 3-Nitrophenol; 3-Hydroxyaminophenol; Aminohydroquinone; Phenylboronic acid; o-Nitrobenzoate; o-Hydroxylaminobenzoate; Cyclopropanecarboxylate; Cyclopropanecarboxyl-CoA; 3-Hydroxy-5-oxohexanoate; 3-Hydroxy-5-oxohexanoyl-CoA; Thiobenzamide; Thiobenzamide S-oxide; Thiobenzamide S,S-dioxide; 5-Carboxyvanillic acid; 4-Carboxy-2-hydroxy-6-methoxy-6-oxohexa-2,4-dienoate; 5,5'-Dehydrodivanillate; 2,2',3-Trihydroxy-3'-methoxy-5,5'-dicarboxybiphenyl; 4-[2-(5-Carboxy-2-hydroxy-3-methoxyphenyl)-2-oxoethylidene]-2-hydroxy-2-pentenedioate; 4-Aminocatechol

This pathway is Aminobenzoate degradation - Paraburkholderia phytofirmans PsJN.
KEGG pathway bpy00627
Class: Metabolism > Xenobiotics biodegradation and metabolism

[Related pathways]
- Chlorocyclohexane and chlorobenzene degradation; Benzoate degradation; Tryptophan metabolism
